Organism: Serratia oryzae. Proteins placed by automatic annotation (unreviewed entries).

Other members. Genes: glgX (BMI79_15905, A0A1S8CHG8)

Pathway: glycogen degradation (glycan degradation) in Serratia oryzae.
